A6HH79
Organism: Rattus norvegicus (translated from human by orthology)
Identifier: A6HH79

Regulation collected from pathway and interaction resources:
- Signalling regulators without a cited paper, each activates A6HH79: Ifng [Wang]
- Signalling regulators without a cited paper, each inhibits A6HH79: Tlr3 [Wang]
- Hdac3 induces transcription of A6HH79 [TRRUST; PMID 22027828]
- Smad3 (SMAD family member 3) induces transcription of A6HH79 [GOA, IntAct; PMID 25065622]
- Binding partners, no direction known: A6HH79 [HINT, InnateDB; PMID 17223646, 18005988, 18977853, 24631362, 28687490]; Itga4 [HINT, InnateDB; PMID 18024965, 33961781]; Itga5 [HINT, InnateDB; PMID 18024965, 33961781]; Lgals3 [HINT, InnateDB; PMID 17223646, 33961781]